Selenocysteinyl-tRNA(Sec) biosynthesis in Desulfotomaculum copahuensis

Class: Aminoacyl-tRNA biosynthesis. Proteins placed by automatic annotation (unreviewed entries).

Sub-pathway: L-seryl-tRNA(Sec) from L-serine and tRNA(Sec)
Step 1 of 1: serine--tRNA ligase (EC 6.1.1.11). Genes: serS (A6M21_03995, A0A1B7LI57)
  tRNA(Ser) + L-serine + ATP = L-seryl-tRNA(Ser) + AMP + diphosphate + H(+) [RHEA:12292]
  tRNA(Sec) + L-serine + ATP = L-seryl-tRNA(Sec) + AMP + diphosphate + H(+) [RHEA:42580]

Sub-pathway: selenocysteinyl-tRNA(Sec) from L-seryl-tRNA(Sec) (bacterial route)
Step 1 of 1: L-seryl-tRNA(Sec) selenium transferase (EC 2.9.1.1). Genes: selA (A6M21_06150, A0A1B7LH76)
  L-seryl-tRNA(Sec) + selenophosphate + H(+) = L-selenocysteinyl-tRNA(Sec) + phosphate [RHEA:22728]
